RNA degradation - Thermoanaerobacterium saccharolyticum
KEGG pathway tsh03018
Organism: Thermoanaerobacterium saccharolyticum (Prokaryotes > Bacteria > Clostridia > Thermoanaerobacterium)
Projected from a reference pathway through KEGG orthologs, so not all of it need apply to this organism.
Class: Genetic Information Processing > Folding, sorting and degradation

Genes
Tsac_2482: Enolase [K01689; EC 4.2.1.11]
Tsac_1834: Polyribonucleotide nucleotidyltransferase [K00962; EC 2.7.7.8]
Tsac_2031: ribonuclease R [K12573; EC 3.1.13.1]
Tsac_0689: DEAD/DEAH box helicase domain protein [K05592; EC 5.6.2.7]
Tsac_2282: DEAD/DEAH box helicase domain protein [K03654; EC 5.6.2.4]
Tsac_0326: transcription termination factor Rho [K03628]
Tsac_1853: 2,3 cyclic-nucleotide 2-phosphodiesterase [K18682; EC 3.1.-.-]
Tsac_1975: Ribocuclease J [K12574; EC 3.1.-.-]
Tsac_1362: 6-phosphofructokinase [K00850; EC 2.7.1.11]
Tsac_2058: Chaperone protein dnaK [K04043]
Tsac_1213: Heat shock protein 70 [K04043]
Tsac_2589: 60 kDa chaperonin [K04077; EC 5.6.1.7]
Tsac_1866: Protein hfq [K03666]
Tsac_0652: polynucleotide adenylyltransferase/metal dependent phosphohydrolase [K00970; EC 2.7.7.19]
